Phytohormone action > abscisic acid > perception and signalling > receptor activities > plasma membrane-localized receptor (GTG)
Aegilops tauschii, MapMan bin assignment (PLAZA 5.0)

Identifier: 11.1.2.1.4
Parent bin: Phytohormone action > abscisic acid > perception and signalling > receptor activities

Genes assigned to this bin (1):
- AET2Gv20964500
